Pyrimidine salvage in Desulfitobacterium hafniense Y51

Genome GCF_000010045.1 (Clostridia); 8 of 11 orthologous groups present.

- Cdd, Cytidine deaminase (COG0295; EC 3.5.4.5): DSY_RS16595 (WP_282432842.1, 151 aa)
  (1) cytidine + H2O + H(+) = uridine + NH4(+). (2) 2'-deoxycytidine + H2O + H(+) = 2'-deoxyuridine + NH4(+)
- SsnA, Cytosine deaminase (COG0402; EC 3.5.4.1): DSY_RS13955 (WP_011460449.1, 431 aa)
  cytosine + H2O + H(+) = uracil + NH4(+)
- Upp, Uracil phosphoribosyltransferase (COG0035; EC 2.4.2.9): DSY_RS26165 (WP_005815407.1, 209 aa)
  UMP + diphosphate = 5-phospho-alpha-D-ribose 1-diphosphate + uracil
- PyrR, Uracil phosphoribosyltransferase (COG2065; EC 2.4.2.9): DSY_RS15310 (WP_011460661.1, 183 aa)
  UMP + diphosphate = 5-phospho-alpha-D-ribose 1-diphosphate + uracil
- Udk, Uridine kinase (COG0572; EC 2.7.1.48): DSY_RS10045 (WP_015944354.1, 462 aa)
  (1) uridine + ATP = UMP + ADP + H(+). (2) cytidine + ATP = CMP + ADP + H(+)
- DeoA, Thymidine phosphorylase (COG0213; EC 2.4.2.4): DSY_RS12425 (WP_041272860.1, 430 aa)
  thymidine + phosphate = 2-deoxy-alpha-D-ribose 1-phosphate + thymine
- NrdA, Ribonucleotide reductase alpha subunit (COG0209; EC 1.17.4.1): DSY_RS01805 (WP_011459011.1, 1153 aa)
  a 2'-deoxyribonucleoside 5'-diphosphate + [thioredoxin]-disulfide + H2O = a ribonucleoside 5'-diphosphate + [thioredoxin]-dithiol
- URH1, Pyrimidine-specific ribonucleoside hydrolase (COG1957; EC 3.2.2.8): DSY_RS18785 (WP_005809146.1, 299 aa)
  a pyrimidine ribonucleoside + H2O = a pyrimidine nucleobase + D-ribose
Not found in this genome: NrdB (COG0208), Tdk (COG1435), Udp (COG2820)
